Biotin metabolism in Aliivibrio finisterrensis
Subsystem of Aliivibrio_finisterrensis_MAG_02_testmultiplegenomes (TheMEMOLab/SalmonMicrobialGenomeAtlas_SMGA), a genome-scale metabolic model of Aliivibrio finisterrensis. It holds 6 reactions and 7 genes.

- L-alanine + H+ + Pimeloyl-CoA <-> 8-Amino-7-oxononanoate + CO2 + CoA in the cytosol. 8-amino-7-oxononanoate synthase (EC 2.3.1.47), encoded by Aliivibrio_finisterrensis_MAG_02__testmultiplegenomes.RAST.CDS.3634 or Aliivibrio_finisterrensis_MAG_02__testmultiplegenomes.RAST.CDS.5505.
- 8-Amino-7-oxononanoate + S-Adenosyl-L-methionine <-> S-Adenosyl-4-methylthio-2-oxobutanoate + 7,8-Diaminononanoate in the cytosol. adenosylmethionine-8-amino-7-oxononanoate transaminase (EC 2.6.1.62), encoded by Aliivibrio_finisterrensis_MAG_02__testmultiplegenomes.RAST.CDS.5503.
- ATP + CO2 + 7,8-Diaminononanoate -> ADP + Dethiobiotin + 3 H+ + phosphate in the cytosol. dethiobiotin synthase (EC 6.3.3.3), encoded by Aliivibrio_finisterrensis_MAG_02__testmultiplegenomes.RAST.CDS.3632.
- Biotinyl-5-AMP + Diphosphate -> ATP + Biotin + H+ in the cytosol. biotin-[acetyl-CoA-carboxylase] ligase, irreversible, encoded by Aliivibrio_finisterrensis_MAG_02__testmultiplegenomes.RAST.CDS.3146.
- Apocarboxylase (Lys residue) + Biotinyl-5-AMP -> AMP + Holocarboxylase (biotin covalent bound to Lys residue of apoC) + H+ in the cytosol. Holocarboxylase Synthestase (Biotin Protein Ligase), encoded by Aliivibrio_finisterrensis_MAG_02__testmultiplegenomes.RAST.CDS.3146.
- Holocarboxylase (biotin covalent bound to Lys residue of apoC) + ATP + Bicarbonate -> ADP + Carboxybiotin-carboxyl-carrier protein + H+ + phosphate in the cytosol. biotin-carboxyl-carrier-protein:carbon-dioxide ligase (ADP-forming), encoded by Aliivibrio_finisterrensis_MAG_02__testmultiplegenomes.RAST.CDS.3146 and Aliivibrio_finisterrensis_MAG_02__testmultiplegenomes.RAST.CDS.3187 and Aliivibrio_finisterrensis_MAG_02__testmultiplegenomes.RAST.CDS.3188.